One subsystem of EMBL GEMs Pseudodesulfovibrio piezophilus C1TLV30 type strain C1TLV30, a genome-scale metabolic model of Pseudodesulfovibrio piezophilus C1TLV30 type strain C1TLV30: 3 reactions.
The model file names no subsystems; reactions are grouped by the subsystem or pathway that their identifiers have in BiGG, VMH, KEGG or MetaCyc, so a group may be only a fragment of its pathway.

1. Beta-fructofuranosidase
   H2O + Alpha,alpha'-Trehalose 6-phosphate -> D-Fructose + D-Glucose 6-phosphate  (cytosol)

2. Alpha glucosidase, EC 3.2.1.20
   H2O + Maltose -> 2 D-Glucose  (cytosol)

3. Maltose phosphorylase, EC 2.4.1.8
   Maltose + Phosphate -> D-Glucose + Beta D Glucose 1 phosphate  (cytosol)

Subsystem: Starch and sucrose metabolism